DNA replication in Pedobacter petrophilus

Class: Genetic information processing. Proteins placed by automatic annotation (unreviewed entries).

Member: ribonucleoside-diphosphate reductase (EC 1.17.4.1). Genes: GJU39_00520 (A0A7K0FSH3), GJU39_00525 (A0A7K0FUX5)
  a 2'-deoxyribonucleoside 5'-diphosphate + [thioredoxin]-disulfide + H2O = a ribonucleoside 5'-diphosphate + [thioredoxin]-dithiol [RHEA:23252]
